FMN biosynthesis in Haloechinothrix aidingensis

Class: Cofactor biosynthesis. Proteins placed by automatic annotation (unreviewed entries).

Sub-pathway: FMN from riboflavin (ATP route)
Step 1 of 1: riboflavin kinase (EC 2.7.1.26); FAD synthase (EC 2.7.7.2). Genes: H0B56_11505 (A0A838AA02)
  riboflavin + ATP = FMN + ADP + H(+) [RHEA:14357]
  FMN + ATP + H(+) = FAD + diphosphate [RHEA:17237]
